A KEGG organism pathway
Organism: Candidatus Syntrophocurvum alkaliphilum (Prokaryotes > Bacteria > Clostridia > Syntrophocurvum)
The steps and any description are KEGG's general ones. This genome's genes are matched to them by orthology.

[Genes]
  SYNTR_0843: DNA mismatch repair protein MutS [K03555]
  SYNTR_1537: MutS domain protein, family 5 [K03555]
  SYNTR_1116: Recombination inhibitory protein MutS2 [K07456]
  SYNTR_0840: DNA mismatch repair protein MutL [K03572]
  SYNTR_0232: ATP-dependent DNA helicase UvrD/PcrA [K03657; EC 5.6.2.4]
  SYNTR_1727: UvrD/Rep helicase family protein [K03657; EC 5.6.2.4]
  SYNTR_1176: SOS-response repressor and protease LexA [K03657; EC 5.6.2.4]
  SYNTR_0372: Exodeoxyribonuclease VII large subunit [K03601; EC 3.1.11.6]
  SYNTR_0373: Exodeoxyribonuclease VII small subunit [K03602; EC 3.1.11.6]
  SYNTR_0518: Single-stranded-DNA-specific exonuclease RecJ [K07462; EC 3.1.-.-]
  SYNTR_2048: Single-stranded DNA-binding protein [K03111]
  SYNTR_1596: DNA polymerase III alpha subunit [K02337; EC 2.7.7.7]
  SYNTR_0615: DNA polymerase III polC-type [K03763; EC 2.7.7.7]
  SYNTR_2013: DNA polymerase III beta subunit [K02338; EC 2.7.7.7]
  SYNTR_2004: DNA polymerase III subunits gamma and tau [K02343; EC 2.7.7.7]
  SYNTR_1412: hypothetical protein [K02340; EC 2.7.7.7]
  SYNTR_1988: hypothetical protein [K02341; EC 2.7.7.7]
  SYNTR_0233: DNA ligase (NAD(+)) [K01972; EC 6.5.1.2]

The pathway described above: Mismatch repair - Candidatus Syntrophocurvum alkaliphilum
KEGG pathway salq03430
Class: Genetic Information Processing > Replication and repair
